Ribosome 50S subunit in Muribaculum intestinale YL27

Genome GCF_001688845.2 (Bacteroidota); 33 of 33 orthologous groups present.

- RplA, Ribosomal protein L1 (COG0081): A4V02_RS10610 (WP_068961380.1, 231 aa)
- RplB, Ribosomal protein L2 (COG0090): A4V02_RS12895 (WP_068961785.1, 275 aa)
- RplC, Ribosomal protein L3 (COG0087): A4V02_RS12880 (WP_068961782.1, 205 aa)
- RplD, Ribosomal protein L4 (COG0088): A4V02_RS12885 (WP_068961783.1, 206 aa)
- RplE, Ribosomal protein L5 (COG0094): A4V02_RS12940 (WP_068961794.1, 183 aa)
- RplF, Ribosomal protein L6P/L9E (COG0097): A4V02_RS12955 (WP_068961797.1, 184 aa)
- RplI, Ribosomal protein L9 (COG0359): A4V02_RS10250 (WP_068961325.1, 152 aa)
- RplJ, Ribosomal protein L10 (COG0244): A4V02_RS10615 (WP_068961381.1, 175 aa)
- RplK, Ribosomal protein L11 (COG0080): A4V02_RS10605 (WP_068961379.1, 147 aa)
- RplL, Ribosomal protein L7/L12 (COG0222): A4V02_RS10620 (WP_068961382.1, 124 aa)
- RplM, Ribosomal protein L13 (COG0102): A4V02_RS10940 (WP_068961435.1, 159 aa)
- RplN, Ribosomal protein L14 (COG0093): A4V02_RS12930 (WP_068961792.1, 121 aa)
- RplO, Ribosomal protein L15 (COG0200): A4V02_RS12975 (WP_068961801.1, 148 aa)
- RplP, Ribosomal protein L16/L10AE (COG0197): A4V02_RS12915 (WP_068961789.1, 143 aa)
- RplQ, Ribosomal protein L17 (COG0203): A4V02_RS13020 (WP_068961810.1, 161 aa)
- RplR, Ribosomal protein L18 (COG0256): A4V02_RS12960 (WP_068961798.1, 113 aa)
- RplS, Ribosomal protein L19 (COG0335): A4V02_RS13690 (WP_068961918.1, 117 aa)
- RplT, Ribosomal protein L20 (COG0292): A4V02_RS00120 (WP_068959708.1, 116 aa)
- RplU, Ribosomal protein L21 (COG0261): A4V02_RS02835 (WP_068960134.1, 105 aa)
- RplV, Ribosomal protein L22 (COG0091): A4V02_RS12905 (WP_068961787.1, 138 aa)
- RplW, Ribosomal protein L23 (COG0089): A4V02_RS12890 (WP_068961784.1, 96 aa)
- RplX, Ribosomal protein L24 (COG0198): A4V02_RS12935 (WP_068961793.1, 106 aa)
- RplY, Ribosomal protein L25 (general stress protein Ctc) (COG1825): A4V02_RS09050 (WP_068961137.1, 214 aa)
- RpmA, Ribosomal protein L27 (COG0211): A4V02_RS02840 (WP_068960135.1, 87 aa)
- RpmB, Ribosomal protein L28 (COG0227): A4V02_RS02280 (WP_068960045.1, 86 aa)
- RpmC, Ribosomal protein L29 (COG0255): A4V02_RS12920 (WP_068961790.1, 65 aa)
- RpmD, Ribosomal protein L30/L7E (COG1841): A4V02_RS12970 (WP_068961800.1, 59 aa)
- RpmE, Ribosomal protein L31 (COG0254): A4V02_RS02395 (WP_068960063.1, 84 aa)
- RpmF, Ribosomal protein L32 (COG0333): A4V02_RS08490 (WP_084274050.1, 61 aa)
- RpmG, Ribosomal protein L33 (COG0267): A4V02_RS02285 (WP_068960046.1, 62 aa)
- RpmH, Ribosomal protein L34 (COG0230): A4V02_RS09070 (WP_068961140.1, 51 aa)
- RpmI, Ribosomal protein L35 (COG0291): A4V02_RS00115 (WP_068959707.1, 64 aa)
- RpmJ, Ribosomal protein L36 (COG0257): A4V02_RS12995 (WP_068961805.1, 38 aa)
